Malonyl-CoA biosynthesis in Cepphus grylle

Class: Lipid metabolism. Proteins placed by automatic annotation (unreviewed entries).

Other members. Genes: Acac (CEPGRY_R12624, A0A7L3S3U9)
